Myo-inositol degradation into D-glucuronate in Ciona intestinalis

Class: Polyol metabolism. Proteins placed by automatic annotation (unreviewed entries).

Sub-pathway: D-glucuronate from myo-inositol
Step 1 of 1: inositol oxygenase (EC 1.13.99.1). Genes: LOC100185699 (F6S6A5)
  myo-inositol + O2 = D-glucuronate + H2O + H(+) [RHEA:23696]
